Organism: Acromyrmex insinuator. Proteins placed by automatic annotation (unreviewed entries).

Sub-pathway: 5-aminolevulinate from glycine
Step 1 of 1: 5-aminolevulinate synthase (EC 2.3.1.37). Genes: Alas2 (G6Z75_0002784, A0A836JCM0)
  succinyl-CoA + glycine + H(+) = 5-aminolevulinate + CO2 + CoA [RHEA:12921]

Sub-pathway: coproporphyrinogen-III from 5-aminolevulinate
Step 1 of 4: porphobilinogen synthase (EC 4.2.1.24). Genes: Hsc703 (G6Z75_0013926, A0A836F2I9)
  2 5-aminolevulinate = porphobilinogen + 2 H2O + H(+) [RHEA:24064]
Step 3 of 4: uroporphyrinogen-III synthase (EC 4.2.1.75). Genes: Uros (G6Z75_0014264, A0A836ESY1)
  hydroxymethylbilane = uroporphyrinogen III + H2O [RHEA:18965]
Step 4 of 4: uroporphyrinogen decarboxylase (EC 4.1.1.37). Genes: Updo (G6Z75_0003294, A0A836ELY6)
  uroporphyrinogen III + 4 H(+) = coproporphyrinogen III + 4 CO2 [RHEA:19865]

Sub-pathway: protoporphyrin-IX from protoporphyrinogen-IX
Step 1 of 1: protoporphyrinogen oxidase (EC 1.3.3.4). Genes: Ppox (G6Z75_0011180, A0A836EBN4)
  protoporphyrinogen IX + 3 O2 = protoporphyrin IX + 3 H2O2 [RHEA:25576]

Not placed at a step:
Other members. Genes: Hmbs (G6Z75_0009071, A0A836E808), Coprox (G6Z75_0012199, A0A836ET01)

Pathway: protoporphyrin-IX biosynthesis (porphyrin-containing compound metabolism) in Acromyrmex insinuator.
